Frondihabitans sp. PAMC 28766
=============================

Carbohydrate-active enzymes of this genome, by CAZy family (locus or protein name [GenBank protein]).
Taxonomy ID: 1795630
Lineage: cellular organisms; Bacteria; Bacillati; Actinomycetota; Actinomycetes; Micrococcales; Microbacteriaceae; Frondihabitans; unclassified Frondihabitans
Glycoside Hydrolases (GH) in 79 proteins; GlycosylTransferases (GT) in 44 proteins; Polysaccharide Lyases (PL) in 1 proteins; Carbohydrate Esterases (CE) in 3 proteins; Auxiliary Activitys (AA) in 1 proteins; Carbohydrate-Binding Modules (CBM) in 14 proteins

GH1 (3): AX769_17040 [AMM21535.1]; AX769_16620 [AMM21459.1]; AX769_15905 [AMM21341.1]
GH2 (4): AX769_11620 [AMM20670.1]; AX769_00230 [AMM22132.1]; AX769_03700 [AMM19405.1]; AX769_20780 [AMM22584.1]
GH3 (1): AX769_03985 [AMM19457.1]
GH4 (1): AX769_06595 [AMM19884.1]
GH5 (1): AX769_17310 [AMM21576.1]
GH6 (3): AX769_02720 [AMM19244.1]; AX769_10735 [AMM20536.1]; AX769_03005 [AMM19289.1]
GH8 (1): AX769_09630 [AMM20364.1]
GH13 (7): AX769_15935 [AMM21347.1]; AX769_15250 [AMM21243.1]; AX769_12605 [AMM20827.1]; AX769_19125 [AMM21874.1]; AX769_04975 [AMM19611.1]; AX769_17825 [AMM21665.1]; AX769_09655 [AMM20368.1]
GH15 (1): AX769_10460 [AMM22346.1]
GH16 (2): AX769_15845 [AMM21333.1]; AX769_10665 [AMM20526.1]
GH18 (2): AX769_05220 [AMM19652.1]; AX769_20495 [AMM22089.1]
GH20 (1): AX769_06520 [AMM19872.1]
GH25 (5): AX769_05070 [AMM19626.1]; AX769_18115 [AMM21714.1]; AX769_18030 (fragment) [AMM21699.1]; AX769_13520 [AMM20965.1]; AX769_18025 (fragment) [AMM21698.1]
GH26 (1): AX769_13455 [AMM22430.1]
GH29 (3): AX769_17505 [AMM21608.1]; AX769_17510 [AMM21609.1]; AX769_17410 [AMM21593.1]
GH36 (3): AX769_03945 [AMM19449.1]; AX769_03930 [AMM22213.1]; AX769_11700 [AMM20684.1]
GH37 (1): AX769_22365 [AMM22872.1]
GH38 (1): AX769_06450 [AMM19865.1]
GH42 (1): AX769_11080 [AMM20584.1]
GH43 (2): AX769_00320 [AMM18866.1]; AX769_22360 (fragment) [AMM22871.1]
GH51 (2): AX769_07985 [AMM20116.1]; AX769_19925 [AMM22565.1]
GH54+CBM13+CBM13 (1): AX769_16640 [AMM21462.1]
GH63 (1): AX769_03935 [AMM19447.1]
GH65 (2): AX769_21360 [AMM22680.1]; AX769_20685 [AMM22122.1]
GH78 (5): AX769_22335 [AMM22866.1]; AX769_02975 [AMM19284.1]; AX769_22355 [AMM22870.1]; AX769_13575 [AMM20975.1]; AX769_08000 (fragment) [AMM20119.1]
GH81 (1): AX769_05290 [AMM19661.1]
GH92 (2): AX769_19580 [AMM22557.1]; AX769_16925 [AMM21515.1]
GH93+CBM13 (1): AX769_03695 [AMM19404.1]
GH106 (1): AX769_05005 (fragment) [AMM19614.1]
GH114 (1): AX769_01685 [AMM22173.1]
GH127 (1): AX769_20480 [AMM22086.1]
GH151 (2): AX769_17495 [AMM21607.1]; AX769_17420 [AMM21595.1]
GH176 (1): AX769_01930 [AMM19119.1]
GH184 (3): AX769_22495 [AMM22904.1]; AX769_21955 [AMM22804.1]; AX769_11535 [AMM20658.1]
GHnc (2): AX769_20645 [AMM22114.1]; AX769_05010 (fragment) [AMM19615.1]
GHnc+CBM50 (1): AX769_00095 [AMM18832.1]
GT1 (1): AX769_11495 [AMM22374.1]
GT2 (11): AX769_02460 [AMM19202.1]; AX769_18060 [AMM21704.1]; AX769_10320 (fragment) [AMM20470.1]; AX769_08150 [AMM20144.1]; AX769_09320 [AMM20325.1]; AX769_18035 [AMM21700.1]; AX769_01385 [AMM22163.1]; AX769_20085 [AMM22026.1]; AX769_19850 [AMM21988.1]; AX769_13460 [AMM20957.1]; AX769_18125 [AMM21716.1]
GT2+GTnc (1): AX769_18040 [AMM22522.1]
GT4 (13): AX769_02290 [AMM19172.1]; AX769_12635 [AMM20832.1]; AX769_18120 [AMM21715.1]; AX769_01875 [AMM19112.1]; AX769_20080 [AMM22025.1]; AX769_01120 [AMM18995.1]; AX769_02350 [AMM19182.1]; AX769_18170 [AMM21724.1]; AX769_10330 [AMM20471.1]; AX769_12530 [AMM20816.1]; AX769_02265 [AMM19168.1]; AX769_11490 [AMM20652.1]; AX769_14030 [AMM21051.1]
GT20 (1): AX769_15715 [AMM21311.1]
GT28 (2): AX769_03990 [AMM19458.1]; AX769_11965 [AMM20726.1]
GT51 (4): AX769_03190 [AMM19317.1]; AX769_00210 [AMM18853.1]; AX769_18535 [AMM21781.1]; AX769_02360 [AMM19184.1]
GT94 (1): AX769_19860 [AMM22564.1]
GT119 (2): AX769_11960 [AMM22389.1]; AX769_04295 [AMM19504.1]
GT133 (1): AX769_02340 [AMM19181.1]
GTnc (6): AX769_09330 [AMM22313.1]; AX769_18055 [AMM21703.1]; AX769_16040 [AMM22486.1]; AX769_17985 [AMM21691.1]; AX769_09025 [AMM20279.1]; AX769_18075 [AMM22523.1]
PL8 (1): AX769_05830 [AMM19756.1]
CE9 (2): AX769_06615 [AMM19887.1]; AX769_17600 [AMM21622.1]
CE14 (1): AX769_08755 [AMM22300.1]
AA10 (1): AX769_09965 [AMM20416.1]
CBM2 (1): AX769_09960 [AMM20415.1]
CBM16+GH18 (1): AX769_20490 [AMM22088.1]
CBM35+GH87 (1): AX769_04995 [AMM19613.1]
CBM48+GH13 (5): AX769_01115 [AMM18994.1]; AX769_15240 [AMM21241.1]; AX769_09650 [AMM20367.1]; AX769_15255 [AMM22467.1]; AX769_09660 [AMM20369.1]
CBM50+CBM50+CBM50+GH184 (1): AX769_11900 [AMM20716.1]
CBM66+CBM66 (1): AX769_10685 [AMM20529.1]
CBM108 (1): AX769_17065 (fragment) [AMM21539.1]